One subsystem of EMBL GEMs Streptomyces cattleya NRRL 8057 DSM 46488, a genome-scale metabolic model of Streptomyces cattleya NRRL 8057 DSM 46488: 12 reactions and 22 genes.
The model file names no subsystems; reactions are grouped by the subsystem or pathway that their identifiers have in BiGG, VMH, KEGG or MetaCyc, so a group may be only a fragment of its pathway.

1. Oxoglutarate dehydrogenase (dihydrolipoamide S-succinyltransferase), EC 2.3.1.61
   CoA + S Succinyldihydrolipoamide -> Succinyl-CoA + Dihydrolipoamide  (cytosol)
   Genes: WP_014142062.1 or WP_014151927.1

2. Succinyl-CoA synthetase (ADP-forming), EC 6.2.1.5
   ATP + CoA + Succinate <-> ADP + Phosphate + Succinyl-CoA  (cytosol)
   Genes: WP_014144422.1 and WP_014144423.1

3. Fumarate reductase
   Fumarate + Menaquinol 8 -> Menaquinone 8 + Succinate  (cytosol)
   Genes: (WP_014144477.1 and WP_014144478.1 and WP_014144479.1 and WP_041824837.1) or (WP_014144478.1 and WP_014144479.1 and WP_014144671.1 and WP_041824837.1) or (WP_014144478.1 and WP_014144479.1 and WP_014144672.1 and WP_041824837.1)

4. Fumarate reductase, EC 1.3.99.1
   2-Demethylmenaquinol 8 + Fumarate -> 2-Demethylmenaquinone 8 + Succinate  (cytosol)
   Genes: (WP_014144477.1 and WP_014144478.1 and WP_014144479.1 and WP_041824837.1) or (WP_014144478.1 and WP_014144479.1 and WP_014144671.1 and WP_041824837.1) or (WP_014144478.1 and WP_014144479.1 and WP_014144672.1 and WP_041824837.1)

5. Fumarase, EC 4.2.1.2
   Fumarate + H2O <-> L-Malate  (cytosol)
   Genes: WP_014144626.1 or WP_041824857.1

6. Malate dehydrogenase, EC 1.1.1.37
   L-Malate + NAD+ <-> H+ + NADH + Oxaloacetate  (cytosol)
   Genes: WP_014144434.1

7. Citrate synthase, EC 2.3.3.3
   Acetyl-CoA + H2O + Oxaloacetate -> Citrate + CoA + H+  (cytosol)
   Genes: WP_014141633.1 or WP_014142595.1 or WP_014143146.1

8. Aconitase, EC 4.2.1.3
   Citrate <-> Isocitrate  (cytosol)
   Genes: WP_014145375.1 or (WP_014152125.1 and WP_014152126.1)

9. Isocitrate dehydrogenase (NADP), EC 1.1.1.42
   Isocitrate + NADP+ <-> 2-Oxoglutarate + CO2 + NADPH  (cytosol)
   Genes: WP_014151550.1

10. 2 oxoglutarate decarboxylase, EC 4.1.1.71
   2-Oxoglutarate + H+ -> CO2 + Succinic semialdehyde  (cytosol)
   Genes: WP_014144837.1

11. Citrate lyase, EC 4.1.3.6
   Citrate -> Acetate + Oxaloacetate  (cytosol)
   Genes: WP_014150562.1

12. Succinate dehydrogenase, EC 1.3.5.1
   FADH2 + Fumarate -> FAD + Succinate  (cytosol)
   Genes: (WP_014144477.1 and WP_014144478.1 and WP_014144479.1 and WP_041824837.1) or (WP_014144478.1 and WP_014144479.1 and WP_014144671.1 and WP_041824837.1) or (WP_014144478.1 and WP_014144479.1 and WP_014144672.1 and WP_041824837.1)

Subsystem: Citric Acid Cycle